4-amino-4-deoxy-alpha-L-arabinose undecaprenyl phosphate biosynthesis in Pseudomonas laurylsulfativorans

Class: Glycolipid biosynthesis. Proteins placed by automatic annotation (unreviewed entries).

Sub-pathway: 4-amino-4-deoxy-alpha-L-arabinose undecaprenyl phosphate from UDP-4-deoxy-4-formamido-beta-L-arabinose and undecaprenyl phosphate
Step 1 of 2: undecaprenyl-phosphate 4-deoxy-4-formamido-L-arabinose transferase (EC 2.4.2.53). Genes: arnC (B0D71_03755, A0A2S3VVE5)
  UDP-4-deoxy-4-formamido-beta-L-arabinose + di-trans,octa-cis-undecaprenyl phosphate = 4-deoxy-4-formamido-alpha-L-arabinopyranosyl di-trans,octa-cis-undecaprenyl phosphate + UDP [RHEA:27722]
Step 2 of 2: 4-deoxy-4-formamido-L-arabinose-phosphoundecaprenol deformylase (EC 3.5.1.n3). Genes: arnD (B0D71_03765, A0A2S3VVG2)
  4-deoxy-4-formamido-alpha-L-arabinopyranosyl di-trans,octa-cis-undecaprenyl phosphate + H2O = 4-amino-4-deoxy-alpha-L-arabinopyranosyl di-trans,octa-cis-undecaprenyl phosphate + formate [RHEA:27734]
